Organism: Mus musculus
Source: Rat Genome Database disease ontology annotations
Evidence codes: ISO sequence orthology

Genes annotated directly (1):
- Cd59b (CD59b antigen): ISO from CTD; ISO from OMIM; ISO from ClinVar PMID:25741868

Disease: CD59 Deficiency
Identifier: DOID:9001643
Synonyms: HACD59; HEMOLYTIC ANEMIA, CD59-MEDIATED; HEMOLYTIC ANEMIA, CD59-MEDIATED, WITH OR WITHOUT IMMUNE-MEDIATED POLYNEUROPATHY; HEMOLYTIC DISEASE OF FETUS OR NEWBORN DUE TO ISOIMMUNIZATION; PRIMARY CD59 DEFICIENCY
Parent terms: is a hemoglobinuria; is a hemolytic anemia
